EMBL GEMs Ruminobacter amylophilus DSM 1361: Purine and Pyrimidine Biosynthesis
Organism: Ruminobacter amylophilus DSM 1361
21 reactions and 19 genes.
The model file names no subsystems; reactions are grouped by the subsystem or pathway that their identifiers have in BiGG, VMH, KEGG or MetaCyc, so a group may be only a fragment of its pathway.

1. Adenylosuccinate synthase (ADSS), EC 6.3.4.4
   L-Aspartate + GTP + IMP → N6-(1,2-Dicarboxyethyl)-AMP + GDP + 2 H+ + Phosphate  (cytosol)
   Genes: WP_031579772.1

2. Adenylsuccinate lyase (ADSL1r), EC 4.3.2.2
   N6-(1,2-Dicarboxyethyl)-AMP ⇌ AMP + Fumarate  (cytosol)
   Genes: WP_031578283.1

3. Adenylosuccinate lyase (ADSL2r), EC 4.3.2.2
   (S)-2-[5-Amino-1-(5-phospho-D-ribosyl)imidazole-4-carboxamido]succinate ⇌ 5-Amino-1-(5-Phospho-D-ribosyl)imidazole-4-carboxamide + Fumarate  (cytosol)
   Genes: WP_031578283.1

4. Phosphoribosylaminoimidazolecarboxamide formyltransferase (AICART), EC 2.1.2.3
   10-Formyltetrahydrofolate + 5-Amino-1-(5-Phospho-D-ribosyl)imidazole-4-carboxamide ⇌ 5-Formamido-1-(5-phospho-D-ribosyl)imidazole-4-carboxamide + 5,6,7,8-Tetrahydrofolate  (cytosol)
   Genes: WP_093140895.1

5. IMP cyclohydrolase (IMPC), EC 3.5.4.10
   H2O + IMP ⇌ 5-Formamido-1-(5-phospho-D-ribosyl)imidazole-4-carboxamide  (cytosol)
   Genes: WP_093140895.1

6. Aspartate carbamoyltransferase (ASPCT), EC 2.1.3.2
   L-Aspartate + Carbamoyl phosphate → N-Carbamoyl-L-aspartate + H+ + Phosphate  (cytosol)
   Genes: WP_031579756.1 or (WP_031579755.1 and WP_031579756.1)

7. Dihydroorotase (DHORTS), EC 3.5.2.3
   (S)-Dihydroorotate + H2O ⇌ N-Carbamoyl-L-aspartate + H+  (cytosol)
   Genes: WP_093141186.1

8. CTP synthase (glutamine) (CTPS2), EC 6.3.4.2
   ATP + L-Glutamine + H2O + UTP → ADP + CTP + L-Glutamate + 2 H+ + Phosphate  (cytosol)
   Genes: WP_093142853.1

9. Dihydoorotic acid dehydrogenase (quinone8) (DHORD2)
   (S)-Dihydroorotate + Ubiquinone-8 → Orotate + Ubiquinol-8  (cytosol)
   Genes: WP_093140395.1

10. Orotate phosphoribosyltransferase (ORPT), EC 2.4.2.10
   Orotidine 5'-phosphate + Diphosphate ⇌ Orotate + 5-Phospho-alpha-D-ribose 1-diphosphate  (cytosol)
   Genes: WP_031578723.1

11. Glutamine phosphoribosyldiphosphate amidotransferase (GLUPRT), EC 2.4.2.14
   L-Glutamine + H2O + 5-Phospho-alpha-D-ribose 1-diphosphate → L-Glutamate + Diphosphate + 5-Phospho-beta-D-ribosylamine  (cytosol)
   Genes: WP_031580295.1

12. Phosphoribosylglycinamide synthase (PRAGSr), EC 6.3.4.13
   ATP + Glycine + 5-Phospho-beta-D-ribosylamine ⇌ ADP + N1-(5-Phospho-D-ribosyl)glycinamide + H+ + Phosphate  (cytosol)
   Genes: WP_093140893.1

13. GAR transformylase-T (GART), EC 2.1.2.-
   ATP + Formate + N1-(5-Phospho-D-ribosyl)glycinamide → ADP + N2-Formyl-N1-(5-phospho-D-ribosyl)glycinamide + H+ + Phosphate  (cytosol)
   Genes: WP_093142281.1

14. Phosphoribosylformylglycinamidine synthase (PRFGS), EC 6.3.5.3
   ATP + N2-Formyl-N1-(5-phospho-D-ribosyl)glycinamide + L-Glutamine + H2O → ADP + 2-(Formamido)-N1-(5-phospho-D-ribosyl)acetamidine + L-Glutamate + H+ + Phosphate  (cytosol)
   Genes: WP_093140071.1

15. Phosphoribosylaminoimidazole synthase (PRAIS), EC 6.3.3.1
   ATP + 2-(Formamido)-N1-(5-phospho-D-ribosyl)acetamidine → ADP + 5-amino-1-(5-phospho-D-ribosyl)imidazole + 2 H+ + Phosphate  (cytosol)
   Genes: WP_031578559.1

16. Dihydroorotic acid (menaquinone-8) (DHORD5)
   (S)-Dihydroorotate + Menaquinone 8 → Menaquinol 8 + Orotate  (cytosol)
   Genes: WP_093140395.1

17. IMP dehydrogenase (IMPD), EC 1.1.1.205
   H2O + IMP + NAD+ → H+ + NADH + Xanthosine 5'-phosphate  (cytosol)
   Genes: WP_093139814.1 or WP_093142248.1

18. GMP synthase (GMPS2), EC 6.3.5.2
   ATP + L-Glutamine + H2O + Xanthosine 5'-phosphate → AMP + L-Glutamate + GMP + 2 H+ + Diphosphate  (cytosol)
   Genes: WP_031579020.1

19. Guanylate kinase  GMPdATP (GK2), EC 2.7.4.8
   DATP + GMP ⇌ DADP + GDP  (cytosol)

20. Orotidine-5'-phosphate decarboxylase (OMPDC), EC 4.1.1.23
   H+ + Orotidine 5'-phosphate → CO2 + UMP  (cytosol)
   Genes: WP_031578070.1

21. Phosphoribosylaminoimidazolesuccinocarboxamide synthase (PRASCSi), EC 6.3.2.6
   5-amino-1-(5-phospho-D-ribosyl)imidazole-4-carboxylate + L-Aspartate + ATP → (S)-2-[5-Amino-1-(5-phospho-D-ribosyl)imidazole-4-carboxamido]succinate + ADP + H+ + Phosphate  (cytosol)
   Genes: WP_093140852.1